Pathway: Benzoate degradation - Streptomyces parvus
KEGG pathway spaz00362
Organism: Streptomyces parvus (Prokaryotes > Bacteria > Actinomycetota > Streptomyces)
The steps and any description are KEGG's general ones. This genome's genes are matched to them by orthology.
Only part of this genome's gene assignments is listed here.
Class: Metabolism > Xenobiotics biodegradation and metabolism

Reactions
* 2-Oxo-2,3-dihydrofuran-5-acetate => 3-Oxoadipate. 2-Oxo-2,3-dihydrofuran-5-acetate + H2O <=> 3-Oxoadipate (R02991, EC 3.1.1.24). Catalysed by 3-oxoadipate enol-lactonase: ABXI76_17015; 3-oxoadipate enol-lactonase / 4-carboxymuconolactone decarboxylase: pcaC (ABXI76_05685).
* 3-Oxoadipyl-CoA => Succinyl-CoA + Acetyl-CoA. Succinyl-CoA + Acetyl-CoA <=> CoA + 3-Oxoadipyl-CoA (R00829, EC 2.3.1.16). Catalysed by acetyl-CoA acyltransferase: ABXI76_27035.
* 2-Carboxy-2,5-dihydro-5-oxofuran-2-acetate <=> 2-Oxo-2,3-dihydrofuran-5-acetate. 2-Carboxy-2,5-dihydro-5-oxofuran-2-acetate <=> 2-Oxo-2,3-dihydrofuran-5-acetate + CO2 (R03470, EC 4.1.1.44). Catalysed by 3-oxoadipate enol-lactonase / 4-carboxymuconolactone decarboxylase: pcaC.
* 3-Hydroxypimeloyl-CoA => 3-Oxopimeloyl-CoA. 3-Hydroxypimeloyl-CoA + NAD+ <=> 3-Oxopimeloyl-CoA + NADH + H+ (R05305, EC 1.1.1.35). Catalysed by 3-hydroxyacyl-CoA dehydrogenase / enoyl-CoA hydratase / 3-hydroxybutyryl-CoA epimerase: ABXI76_03440.
* 3-Oxopimeloyl-CoA => Glutaryl-CoA. 3-Oxopimeloyl-CoA + CoA <=> Glutaryl-CoA + Acetyl-CoA (R05586, EC 2.3.1.16). Catalysed by acetyl-CoA acyltransferase: ABXI76_27035.
* Crotonoyl-CoA => (S)-3-Hydroxybutanoyl-CoA. (S)-3-Hydroxybutanoyl-CoA <=> Crotonoyl-CoA + H2O (R03026, EC 4.2.1.17). Catalysed by 3-hydroxyacyl-CoA dehydrogenase / enoyl-CoA hydratase / 3-hydroxybutyryl-CoA epimerase: ABXI76_03440.
* Acetoacetyl-CoA => Acetyl-CoA. 2 Acetyl-CoA <=> CoA + Acetoacetyl-CoA (R00238, EC 2.3.1.16). Catalysed by acetyl-CoA acyltransferase: ABXI76_27035.
